Hopanoid biosynthesis in Crocosphaera chwakensis CCY0110

Class: Secondary metabolite biosynthesis. Proteins placed by automatic annotation (unreviewed entries).

Other members. Genes: CY0110_07609 (A3IP07)
